DNA damage response > homologous recombination repair (HR) > exonuclease (EXO1)
Hordeum vulgare, MapMan bin assignment (PLAZA 5.0)

Identifier: 14.3.4
Parent bin: DNA damage response > homologous recombination repair (HR)

Genes assigned to this bin (1):
- Horvu_MOREX_7H01G479500
